Organism: Marinilabilia salmonicolor. Proteins placed by automatic annotation (unreviewed entries).

Other members. Genes: DFO77_12826 (A0A368UL17)

Pathway: UDP-alpha-D-xylose biosynthesis (nucleotide-sugar biosynthesis) in Marinilabilia salmonicolor.
